Anaplerotic Reactions in Virgibacillus proomii V P
Subsystem of EMBL GEMs Virgibacillus proomii V P, a genome-scale metabolic model of Virgibacillus proomii V P. It holds 5 reactions and 6 genes.
The model file names no subsystems; reactions are grouped by the subsystem or pathway that their identifiers have in BiGG, VMH, KEGG or MetaCyc, so a group may be only a fragment of its pathway.

reaction | equation | compartment | EC | gene rule | PMID
ICL: Isocitrate lyase | Isocitrate => Glyoxylate + Succinate | cytosol | 4.1.3.1 | WP_077320100.1 | -
MALS: Malate synthase | Acetyl-CoA + Glyoxylate + H2O => CoA + H+ + L-Malate | cytosol | 2.3.3.9 | WP_077318086.1 | -
ME2: Malic enzyme (NADP) | L-Malate + NADP+ => CO2 + NADPH + Pyruvate | cytosol | 1.1.1.40 | WP_077321558.1 | -
PPA: Inorganic diphosphatase | H2O + Diphosphate => H+ + 2 Phosphate | cytosol | 3.6.1.1 | WP_077317956.1 or WP_077321353.1 | -
PPCK: Phosphoenolpyruvate carboxykinase | ATP + Oxaloacetate => ADP + CO2 + Phosphoenolpyruvate | cytosol | 4.1.1.49 | WP_077317666.1 | -